Organism: Sphingomonas palmae. Proteins placed by automatic annotation (unreviewed entries).

Member: molybdopterin synthase (EC 2.8.1.12). Genes: SAMN05216382_2866 (A0A1H7U0I9)
  2 [molybdopterin-synthase sulfur-carrier protein]-C-terminal-Gly-aminoethanethioate + cyclic pyranopterin phosphate + H2O = molybdopterin + 2 [molybdopterin-synthase sulfur-carrier protein]-C-terminal Gly-Gly + 2 H(+) [RHEA:26333]
Member: molybdopterin molybdotransferase (EC 2.10.1.1). Genes: SAMN05216382_0788 (A0A1H7IJL2)
  adenylyl-molybdopterin + molybdate = Mo-molybdopterin + AMP + H(+) [RHEA:35047]
Member: GTP 3',8-cyclase (EC 4.1.99.22). Genes: moaA (SAMN05216382_0676, A0A1H7I639)
  GTP + AH2 + S-adenosyl-L-methionine = (8S)-3',8-cyclo-7,8-dihydroguanosine 5'-triphosphate + 5'-deoxyadenosine + L-methionine + A + H(+) [RHEA:49576]
Member: cyclic pyranopterin monophosphate synthase (EC 4.6.1.17). Genes: moaC (SAMN05216382_0786, A0A1H7IJ56)
  (8S)-3',8-cyclo-7,8-dihydroguanosine 5'-triphosphate = cyclic pyranopterin phosphate + diphosphate [RHEA:49580]
Other members. Genes: SAMN05216382_0113 (A0A1H7FQT2)

Pathway: molybdopterin biosynthesis (cofactor biosynthesis) in Sphingomonas palmae.
